Pathway: Benzoate degradation - Pseudonocardia autotrophica
KEGG pathway paut00362
Organism: Pseudonocardia autotrophica (Prokaryotes > Bacteria > Actinomycetota > Pseudonocardia)
Derived from the reference map by orthology, which does not show that the pathway is active here.
Class: Metabolism > Xenobiotics biodegradation and metabolism

Catechol ortho-cleavage, catechol => 3-oxoadipate (module M00568, complete in this genome):
(1) Catechol => cis,cis-Muconate. Catechol + Oxygen <=> cis,cis-Muconate (R00817, EC 1.13.11.1). Catalysed by catechol 1,2-dioxygenase: catA_2 (Pdca_13100).
(2) cis,cis-Muconate <=> (S)-5-Oxo-2,5-dihydrofuran-2-acetate (R06989, EC 5.5.1.1). Catalysed by muconate cycloisomerase: Pdca_13090.
(3) (S)-5-Oxo-2,5-dihydrofuran-2-acetate <=> 2-Oxo-2,3-dihydrofuran-5-acetate (R06990, EC 5.3.3.4). Catalysed by muconolactone D-isomerase: Pdca_13080.
(4) 2-Oxo-2,3-dihydrofuran-5-acetate => 3-Oxoadipate. 2-Oxo-2,3-dihydrofuran-5-acetate + H2O <=> 3-Oxoadipate (R02991, EC 3.1.1.24). Catalysed by 3-oxoadipate enol-lactonase: Pdca_34060.

Benzoate degradation, cyclohexanecarboxylic acid =>pimeloyl-CoA (module M00540, partly present):
(1) Cyclohexane-1-carboxylate => Cyclohexane-1-carbonyl-CoA. Cyclohexane-1-carboxylate + CoA + ATP <=> Cyclohexane-1-carbonyl-CoA + AMP + Diphosphate (R05620, EC 6.2.1.-). Catalysed by cyclohexanecarboxylate-CoA ligase: Pdca_39870.
(2) Cyclohexane-1-carbonyl-CoA => Cyclohex-1-ene-1-carbonyl-CoA. Cyclohexane-1-carbonyl-CoA + Acceptor <=> Cyclohex-1-ene-1-carbonyl-CoA + Reduced acceptor (R05619, EC 1.3.-.-). Catalysed by cyclohexanecarboxyl-CoA dehydrogenase: Pdca_60280.
(3) Cyclohex-1-ene-1-carbonyl-CoA => 2-Hydroxycyclohexane-1-carbonyl-CoA. Reaction R05600. No gene is listed for this step.
(4) 2-Hydroxycyclohexane-1-carbonyl-CoA => 2-Oxocyclohexane-1-carbonyl-CoA. 2-Hydroxycyclohexane-1-carbonyl-CoA + NAD+ <=> 2-Oxocyclohexane-1-carbonyl-CoA + NADH + H+ (R05582, EC 1.1.1.-). Catalysed by 2-hydroxycyclohexanecarboxyl-CoA dehydrogenase: fabG3_2 (Pdca_29450), Pdca_38010, Pdca_39690, Pdca_60290.
(5) 2-Oxocyclohexane-1-carbonyl-CoA => Pimeloyl-CoA. 2-Oxocyclohexane-1-carbonyl-CoA + H2O <=> Pimeloyl-CoA (R05592, EC 3.1.2.-). Catalysed by 2-ketocyclohexanecarboxyl-CoA hydrolase: menB_1 (Pdca_39590).

Further reactions:
Cyclohexane-1-carboxylate => trans-4-Hydroxycyclohexanecarboxylate. Cyclohexane-1-carboxylate + 2 Reduced ferredoxin + Oxygen + 2 H+ <=> trans-4-Hydroxycyclohexanecarboxylate + 2 Oxidized ferredoxin + H2O (R13327, EC 1.14.15.40). Catalysed by 3-phenylpropionate/trans-cinnamate dioxygenase ferredoxin reductase component: hcaD (Pdca_14150), Pdca_38410; ferredoxin, 2Fe-2S: fdx (Pdca_38400).
2-Hydroxymuconate semialdehyde => 2-Hydroxy-2,4-pentadienoate. 2-Hydroxy-2,4-pentadienoate + Formate <=> 2-Hydroxymuconate semialdehyde + H2O (R02604, EC 3.7.1.9). Catalysed by 2-hydroxymuconate-semialdehyde hydrolase: Pdca_36310.
2-Hydroxy-2,4-pentadienoate => 4-Hydroxy-2-oxopentanoate. 2-Hydroxy-2,4-pentadienoate + H2O <=> 4-Hydroxy-2-oxopentanoate (R02601, EC 4.2.1.80). Catalysed by 2-keto-4-pentenoate hydratase: Pdca_38550.
4-Hydroxy-2-oxopentanoate => Acetaldehyde + Pyruvate. Acetaldehyde + Pyruvate <=> 4-Hydroxy-2-oxopentanoate (R00750, EC 4.1.3.39). Catalysed by 4-hydroxy 2-oxovalerate aldolase: mhpE (Pdca_38540).
Acetaldehyde <=> Acetyl-CoA. Acetaldehyde + CoA + NAD+ <=> Acetyl-CoA + NADH + H+ (R00228, EC 1.2.1.10). Catalysed by acetaldehyde dehydrogenase: mhpF (Pdca_38530).
Benzene-1,2,4-triol => 3-Hydroxy-cis,cis-muconate. Benzene-1,2,4-triol + Oxygen <=> 3-Hydroxy-cis,cis-muconate (R04061, EC 1.13.11.37). Catalysed by hydroxyquinol 1,2-dioxygenase: Pdca_03800, catA_1 (Pdca_10260).
2-Maleylacetate => 3-Oxoadipate. 3-Oxoadipate + NAD+ <=> 2-Maleylacetate + NADH + H+ (R02988, EC 1.3.1.32). Catalysed by maleylacetate reductase: Pdca_03790, Pdca_45410.
3-Oxoadipyl-CoA => Succinyl-CoA + Acetyl-CoA. Succinyl-CoA + Acetyl-CoA <=> CoA + 3-Oxoadipyl-CoA (R00829, EC 2.3.1.16). Catalysed by acetyl-CoA acyltransferase: fadA_1 (Pdca_14960), fadA_2 (Pdca_29690), Pdca_35890, Pdca_39720, fadA_3 (Pdca_65610).
2-Maleylacetate => 3-Oxoadipate. 3-Oxoadipate + NADP+ <=> 2-Maleylacetate + NADPH + H+ (R02989, EC 1.3.1.32). Catalysed by maleylacetate reductase: Pdca_03790, Pdca_45410.
3,4-Dihydroxybenzoate => 3-Carboxy-cis,cis-muconate. 3,4-Dihydroxybenzoate + Oxygen <=> 3-Carboxy-cis,cis-muconate (R01631, EC 1.13.11.3). Catalysed by protocatechuate 3,4-dioxygenase, alpha subunit: pcaG (Pdca_14750); protocatechuate 3,4-dioxygenase, beta subunit: pcaH_1 (Pdca_14740).
3-Carboxy-cis,cis-muconate => 2-Carboxy-2,5-dihydro-5-oxofuran-2-acetate. 2-Carboxy-2,5-dihydro-5-oxofuran-2-acetate <=> 3-Carboxy-cis,cis-muconate (R03307, EC 5.5.1.2). Catalysed by 3-carboxy-cis,cis-muconate cycloisomerase: pcaB (Pdca_43590).
2-Carboxy-2,5-dihydro-5-oxofuran-2-acetate <=> 2-Oxo-2,3-dihydrofuran-5-acetate. 2-Carboxy-2,5-dihydro-5-oxofuran-2-acetate <=> 2-Oxo-2,3-dihydrofuran-5-acetate + CO2 (R03470, EC 4.1.1.44). Catalysed by 4-carboxymuconolactone decarboxylase: Pdca_14440, Pdca_63070.
3,4-Dihydroxybenzoate => 4-Carboxy-2-hydroxymuconate semialdehyde. 3,4-Dihydroxybenzoate + Oxygen <=> 4-Carboxy-2-hydroxymuconate semialdehyde (R01632, EC 1.13.11.8). Catalysed by protocatechuate 4,5-dioxygenase, alpha chain: Pdca_48150; protocatechuate 4,5-dioxygenase, beta chain: pcaH_2 (Pdca_48140).
Parapyruvate => Pyruvate. Parapyruvate <=> 2 Pyruvate (R00008, EC 4.1.3.17). Catalysed by 4-hydroxy-4-methyl-2-oxoglutarate aldolase: Pdca_42140, Pdca_48090, Pdca_52460.
4-Hydroxybenzoate <=> 3,4-Dihydroxybenzoate. 4-Hydroxybenzoate + Oxygen + NADPH + H+ <=> 3,4-Dihydroxybenzoate + NADP+ + H2O (R01298, EC 1.14.13.2). Catalysed by p-hydroxybenzoate 3-monooxygenase: pobA (Pdca_14730).
Benzoyl-CoA => 2,3-Epoxy-2,3-dihydrobenzoyl-CoA. Benzoyl-CoA + NADPH + H+ + Oxygen <=> 2,3-Epoxy-2,3-dihydrobenzoyl-CoA + NADP+ + H2O (R09555, EC 1.14.13.208). Catalysed by benzoyl-CoA 2,3-epoxidase subunit B: Pdca_13940.
2,3-Epoxy-2,3-dihydrobenzoyl-CoA => 3,4-Didehydroadipyl-CoA semialdehyde. 2,3-Epoxy-2,3-dihydrobenzoyl-CoA + 2 H2O <=> 3,4-Didehydroadipyl-CoA semialdehyde + Formate (R09556, EC 4.1.2.44). Catalysed by benzoyl-CoA-dihydrodiol lyase: paaG_3 (Pdca_13950).
3-Hydroxypimeloyl-CoA => 3-Oxopimeloyl-CoA. 3-Hydroxypimeloyl-CoA + NAD+ <=> 3-Oxopimeloyl-CoA + NADH + H+ (R05305, EC 1.1.1.35). Catalysed by 3-hydroxyacyl-CoA dehydrogenase / enoyl-CoA hydratase / 3-hydroxybutyryl-CoA epimerase: fadB_1 (Pdca_07650).
3-Oxopimeloyl-CoA => Glutaryl-CoA. 3-Oxopimeloyl-CoA + CoA <=> Glutaryl-CoA + Acetyl-CoA (R05586, EC 2.3.1.16). Catalysed by acetyl-CoA acyltransferase: fadA_1, fadA_2, Pdca_35890, Pdca_39720, fadA_3.
Glutaryl-CoA => Crotonoyl-CoA. Glutaryl-CoA + Electron-transferring flavoprotein <=> Crotonoyl-CoA + Reduced electron-transferring flavoprotein + CO2 (R02488, EC 1.3.8.6). Catalysed by glutaryl-CoA dehydrogenase: Pdca_06530, fadE7 (Pdca_60300), Pdca_60310.
Crotonoyl-CoA => (S)-3-Hydroxybutanoyl-CoA. (S)-3-Hydroxybutanoyl-CoA <=> Crotonoyl-CoA + H2O (R03026, EC 4.2.1.17). Catalysed by enoyl-CoA hydratase: paaG_9 (Pdca_54170), paaG_11 (Pdca_59710), Pdca_61730; 3-hydroxyacyl-CoA dehydrogenase / enoyl-CoA hydratase / 3-hydroxybutyryl-CoA epimerase: fadB_1.
(S)-3-Hydroxybutanoyl-CoA => Acetoacetyl-CoA. (S)-3-Hydroxybutanoyl-CoA + NADP+ <=> Acetoacetyl-CoA + NADPH + H+ (R01976, EC 1.1.1.157). Catalysed by 3-hydroxybutyryl-CoA dehydrogenase: Pdca_32670, paaH (Pdca_54480), Pdca_61620, Pdca_61800.
Acetoacetyl-CoA => Acetyl-CoA. 2 Acetyl-CoA <=> CoA + Acetoacetyl-CoA (R00238, EC 2.3.1.16, 2.3.1.9). Catalysed by acetyl-CoA C-acetyltransferase: Pdca_01540, Pdca_07640, Pdca_08190, atoB_1 (Pdca_10450), Pdca_50230, atoB_2 (Pdca_53830), atoB_3 (Pdca_54430), Pdca_63890, atoB_4 (Pdca_64410); acetyl-CoA acyltransferase: fadA_1, fadA_2, Pdca_35890, Pdca_39720, fadA_3.
4-Methoxybenzoate => 4-Hydroxybenzoate. 4-Methoxybenzoate + Reduced acceptor + Oxygen <=> 4-Hydroxybenzoate + Formaldehyde + Acceptor + H2O (R01306, EC 1.14.99.15). Catalysed by 4-methoxybenzoate monooxygenase (O-demethylating): Pdca_32280.
(1E)-4-Oxobut-1-ene-1,2,4-tricarboxylate => 4-Carboxy-4-hydroxy-2-oxoadipate. 4-Carboxy-4-hydroxy-2-oxoadipate <=> (1E)-4-Oxobut-1-ene-1,2,4-tricarboxylate + H2O (R04478, EC 4.2.1.83). Catalysed by 4-oxalmesaconate hydratase: fldW (Pdca_42190); 4-oxalomesaconate hydratase: Pdca_48080.
4-Carboxy-4-hydroxy-2-oxoadipate <=> Oxaloacetate + Pyruvate (R00350, EC 4.1.3.17). Catalysed by 4-hydroxy-4-methyl-2-oxoglutarate aldolase: Pdca_42140, Pdca_48090, Pdca_52460.

Modules complete in this genome:
Catechol ortho-cleavage, catechol => 3-oxoadipate (M00568)
